One subsystem of Roseitalea-porphyridii (paromita98/RECONSTRUCTION-OF-GENOME-SCALE-METABOLIC-MODEL), a genome-scale metabolic model of Roseitalea porphyridii: 8 reactions and 3 genes.

1. 4-Coumarate:CoA ligase (AMP-forming), EC 6.2.1.12
   ATP + CoA + 4-Coumarate -> PPi + H+ + AMP + 4-Coumaroyl-CoA  (cytosol)

2. Caffeate:CoA ligase (AMP-forming), EC 6.2.1.12
   ATP + CoA + Caffeate -> PPi + H+ + AMP + Caffeoyl-CoA  (cytosol)

3. Ferulate:CoA ligase (AMP-forming), EC 6.2.1.34
   ATP + CoA + Ferulate -> PPi + H+ + AMP + Feruloyl-CoA  (cytosol)
   Genes: NZ_CP036532_1_441983_443503 or NZ_CP036532_1_918127_916604

4. Sinapate:CoA ligase (AMP-forming), EC 6.2.1.12
   ATP + CoA + Sinapate -> PPi + H+ + AMP + Sinapoyl-CoA  (cytosol)

5. trans-Cinnamate:CoA ligase (AMP-forming), EC 6.2.1.12
   ATP + CoA + (E)-Cinnamate -> PPi + H+ + AMP + Cinnamoyl-CoA  (cytosol)

6. vanillin:NAD oxidoreductase, EC 1.2.1.67
   H2O + NAD + Vanillin -> 2 H+ + NADH + Vanillate  (cytosol)
   Genes: NZ_CP036532_1_2249165_2247795

7. 4-coumarate:CoA ligase (AMP-forming), EC 6.2.1.12
   ATP + CoA + 5-Hydroxyferulate -> PPi + AMP + 5-Hydroxyferuloyl-CoA  (cytosol)

8. Vanillin: NAD oxidoreductase (34dhbald), EC 1.2.1.67
   H2O + NAD + Protocatechualdehyde <-> H+ + NADH + Protocatechuate  (cytosol)
   Genes: NZ_CP036532_1_2249165_2247795

Genes: NZ_CP036532_1_441983_443503, NZ_CP036532_1_918127_916604, NZ_CP036532_1_2249165_2247795

Subsystem: trans-caffeate degradation (aerobic)